MapMan bin: Vesicle trafficking > anterograde trafficking > vesicle tethering > TRAPP-I tethering complex
Species: Oryza sativa Japonica Group
Database: MapMan bin assignment (MapMan store resource 541)
Identifier: 22.1.3.1
Parent bin: Vesicle trafficking > anterograde trafficking > vesicle tethering
Child terms with annotated genes: Vesicle trafficking > anterograde trafficking > vesicle tethering > TRAPP-I tethering complex > component TRAPPC1/BET5 (1); Vesicle trafficking > anterograde trafficking > vesicle tethering > TRAPP-I tethering complex > component TRAPPC2/TRS20 (2); Vesicle trafficking > anterograde trafficking > vesicle tethering > TRAPP-I tethering complex > component TRAPPC3/BET3 (2); Vesicle trafficking > anterograde trafficking > vesicle tethering > TRAPP-I tethering complex > component TRAPPC4/TRS23 (2); Vesicle trafficking > anterograde trafficking > vesicle tethering > TRAPP-I tethering complex > component TRAPPC5/TRS31 (1); Vesicle trafficking > anterograde trafficking > vesicle tethering > TRAPP-I tethering complex > component TRAPPC6/TRS33 (2)

Vesicle trafficking > anterograde trafficking > vesicle tethering > TRAPP-I tethering complex > component TRAPPC1/BET5 (1):
- LOC4323988 (trafficking protein particle complex subunit 1)

Vesicle trafficking > anterograde trafficking > vesicle tethering > TRAPP-I tethering complex > component TRAPPC2/TRS20 (2):
LOC4329971, LOC4336326

Vesicle trafficking > anterograde trafficking > vesicle tethering > TRAPP-I tethering complex > component TRAPPC3/BET3 (2):
LOC4333064, LOC4344075

Vesicle trafficking > anterograde trafficking > vesicle tethering > TRAPP-I tethering complex > component TRAPPC4/TRS23 (2):
- LOC9266914 (uncharacterized LOC9266914)
- LOC4343141 (uncharacterized LOC4343141)

Vesicle trafficking > anterograde trafficking > vesicle tethering > TRAPP-I tethering complex > component TRAPPC5/TRS31 (1):
- LOC4327685 (trafficking protein particle complex subunit 5)

Vesicle trafficking > anterograde trafficking > vesicle tethering > TRAPP-I tethering complex > component TRAPPC6/TRS33 (2):
LOC4342949, LOC4346489
